A KEGG organism pathway
Organism: Enterococcus hirae (Prokaryotes > Bacteria > Bacilli > Enterococcus)
Projected from a reference pathway through KEGG orthologs, so not all of it need apply to this organism.

Reaction sequence 1:
1. GTP => 2,5-Diamino-6-(5-phospho-D-ribosylamino)pyrimidin-4(3H)-one. GTP + 4 H2O <=> Formate + 2,5-Diamino-6-(5-phospho-D-ribosylamino)pyrimidin-4(3H)-one + 2 Orthophosphate (R00425, EC 3.5.4.25). Catalysed by 3,4-dihydroxy 2-butanone 4-phosphate synthase / GTP cyclohydrolase II: EHR_07320.
2. 2,5-Diamino-6-(5-phospho-D-ribosylamino)pyrimidin-4(3H)-one => 5-Amino-6-(5'-phosphoribosylamino)uracil. 2,5-Diamino-6-(5-phospho-D-ribosylamino)pyrimidin-4(3H)-one + H2O <=> 5-Amino-6-(5'-phosphoribosylamino)uracil + Ammonia (R03459, EC 3.5.4.26). Catalysed by diaminohydroxyphosphoribosylaminopyrimidine deaminase / 5-amino-6-(5-phosphoribosylamino)uracil reductase: EHR_07310.
3. 5-Amino-6-(5'-phosphoribosylamino)uracil => 5-Amino-6-(5'-phospho-D-ribitylamino)uracil. 5-Amino-6-(5'-phospho-D-ribitylamino)uracil + NADP+ <=> 5-Amino-6-(5'-phosphoribosylamino)uracil + NADPH + H+ (R03458, EC 1.1.1.193). Catalysed by diaminohydroxyphosphoribosylaminopyrimidine deaminase / 5-amino-6-(5-phosphoribosylamino)uracil reductase: EHR_07310.
4. 5-Amino-6-(5'-phospho-D-ribitylamino)uracil => 5-Amino-6-(1-D-ribitylamino)uracil. 5-Amino-6-(5'-phospho-D-ribitylamino)uracil + H2O <=> 5-Amino-6-(1-D-ribitylamino)uracil + Orthophosphate (R07280, EC 3.1.3.104). Catalysed by 5-amino-6-(5-phospho-D-ribitylamino)uracil phosphatase: EHR_14045.
5. New starting compound: D-Ribulose 5-phosphate => L-3,4-Dihydroxybutan-2-one 4-phosphate. D-Ribulose 5-phosphate <=> L-3,4-Dihydroxybutan-2-one 4-phosphate + Formate (R07281, EC 4.1.99.12). Catalysed by 3,4-dihydroxy 2-butanone 4-phosphate synthase / GTP cyclohydrolase II: EHR_07320.
6. 5-Amino-6-(1-D-ribitylamino)uracil + L-3,4-Dihydroxybutan-2-one 4-phosphate => 6,7-Dimethyl-8-(D-ribityl)lumazine. 5-Amino-6-(1-D-ribitylamino)uracil + L-3,4-Dihydroxybutan-2-one 4-phosphate <=> 6,7-Dimethyl-8-(D-ribityl)lumazine + 2 H2O + Orthophosphate (R04457, EC 2.5.1.78). Catalysed by 6,7-dimethyl-8-ribityllumazine synthase: ribH (EHR_07325).
7. 6,7-Dimethyl-8-(D-ribityl)lumazine => Riboflavin. 2 6,7-Dimethyl-8-(D-ribityl)lumazine <=> Riboflavin + 5-Amino-6-(1-D-ribitylamino)uracil (R00066, EC 2.5.1.9). Catalysed by riboflavin synthase: EHR_07315.
8. Riboflavin => FMN. ATP + Riboflavin <=> ADP + FMN (R00549, EC 2.7.1.26). Catalysed by riboflavin kinase / FMN adenylyltransferase: EHR_10350.
9. FMN => FAD. ATP + FMN <=> Diphosphate + FAD (R00161, EC 2.7.7.2). Catalysed by riboflavin kinase / FMN adenylyltransferase: EHR_10350.

Further reactions:
* Dimethylallyl diphosphate => Dimethylallyl phosphate. Dimethylallyl diphosphate + H2O <=> Dimethylallyl phosphate + Orthophosphate (R12896, EC 3.6.1.-). Catalysed by ADP-ribose diphosphatase: EHR_07025.
* Prenol => Dimethylallyl phosphate. Prenol + ATP <=> Dimethylallyl phosphate + ADP (R12897, EC 2.7.1.-). Catalysed by hydroxyethylthiazole kinase: EHR_13945.

Name of this pathway: Riboflavin metabolism - Enterococcus hirae
KEGG pathway ehr00740
Class: Metabolism > Metabolism of cofactors and vitamins

Modules complete in this genome:
* Riboflavin biosynthesis, plants and bacteria, GTP => riboflavin/FMN/FAD (M00125)
